Organism: Chlamydomonas reinhardtii
Source: MapMan bin assignment (PLAZA 5.0)

Genes assigned to this bin (1):
- CHLRE_06g301600v5 (uncharacterized protein)

MapMan bin: Protein homeostasis > protein quality control > ER Quality Control (ERQC) machinery > calnexin/calreticulin chaperone system > alpha-1,2 exomannosidase (MNL)
Identifier: 19.1.1.1.4
Parent bin: Protein homeostasis > protein quality control > ER Quality Control (ERQC) machinery > calnexin/calreticulin chaperone system
